Lipopolysaccharide biosynthesis - Xanthomonas phaseoli
KEGG pathway xph00540
Organism: Xanthomonas phaseoli (Prokaryotes > Bacteria > other Gammaproteobacteria > Xanthomonas)
Projected from a reference pathway through KEGG orthologs, so not all of it need apply to this organism.
Class: Metabolism > Glycan biosynthesis and metabolism

Lipopolysaccharide (LPS) is the major component of the outer membrane of Gram-negative bacteria consisting of three domains: a hydrophobic anchor called lipid A, a non-repeating core oligosaccharide (OS) and a repetitive glycan polymer called O-antigen or O-polysaccharide (O-PS). The enzymes for the biosynthesis of lipid A are well conserved among Gram-negative bacterial species. The core OS connecting lipid A with O-antigen is divided into inner and outer parts. Five core types, K-12 and R1-R4, are identified in Escherichia coli, with the common inner part composed of Kdo (ketodeoxyoctulosonic acid) and Hep (heptose) residues and the outer part made of various sugar residues. O-antigen is the most variable part used for serotyping of pathogenic Escherichia coli, where about 170 types are known. All three domains are involved in toxicity, pathogenicity, antimicrobial resistance and other activities.

KDO2-lipid A biosynthesis, Raetz pathway, LpxL-LpxM type (module M00060, partly present):
(1) UDP-N-acetyl-alpha-D-glucosamine => UDP-3-O-(3-hydroxytetradecanoyl)-N-acetylglucosamine. (3R)-3-Hydroxytetradecanoyl-[acyl-carrier protein] + UDP-N-acetyl-alpha-D-glucosamine <=> Acyl-carrier protein + UDP-3-O-(3-hydroxytetradecanoyl)-N-acetylglucosamine (R04567, EC 2.3.1.129). Catalysed by UDP-N-acetylglucosamine acyltransferase: lpxA (XppCFBP6546_04360).
(2) UDP-3-O-(3-hydroxytetradecanoyl)-N-acetylglucosamine => UDP-3-O-(3-hydroxytetradecanoyl)-D-glucosamine. UDP-3-O-(3-hydroxytetradecanoyl)-N-acetylglucosamine + H2O <=> UDP-3-O-(3-hydroxytetradecanoyl)-D-glucosamine + Acetate (R04587, EC 3.5.1.108). Catalysed by UDP-3-O-[3-hydroxymyristoyl] N-acetylglucosamine deacetylase: XppCFBP6546P_07510 (XppCFBP6546_07510).
(3) UDP-3-O-(3-hydroxytetradecanoyl)-D-glucosamine => UDP-2,3-bis(3-hydroxytetradecanoyl)glucosamine. UDP-3-O-(3-hydroxytetradecanoyl)-D-glucosamine + (3R)-3-Hydroxytetradecanoyl-[acyl-carrier protein] <=> UDP-2,3-bis(3-hydroxytetradecanoyl)glucosamine + Acyl-carrier protein (R04550, EC 2.3.1.191). Catalysed by UDP-3-O-[3-hydroxymyristoyl] glucosamine N-acyltransferase: lpxD (XppCFBP6546_04350).
(4) UDP-2,3-bis(3-hydroxytetradecanoyl)glucosamine => Lipid X. UDP-2,3-bis(3-hydroxytetradecanoyl)glucosamine + H2O <=> UMP + Lipid X (R04549, EC 3.6.1.54). Catalysed by UDP-2,3-diacylglucosamine hydrolase: lpxH (XppCFBP6546_06285).
(5) UDP-2,3-bis(3-hydroxytetradecanoyl)glucosamine + Lipid X => Lipid A disaccharide. UDP-2,3-bis(3-hydroxytetradecanoyl)glucosamine + Lipid X <=> UDP + Lipid A disaccharide (R04606, EC 2.4.1.182). Catalysed by lipid-A-disaccharide synthase: lpxB (XppCFBP6546_04365).
(6) Lipid A disaccharide => 2,3,2'3'-Tetrakis(3-hydroxytetradecanoyl)-D-glucosaminyl-1,6-beta-D-glucosamine 1,4'-bisphosphate. ATP + Lipid A disaccharide <=> ADP + 2,3,2'3'-Tetrakis(3-hydroxytetradecanoyl)-D-glucosaminyl-1,6-beta-D-glucosamine 1,4'-bisphosphate (R04657, EC 2.7.1.130). Catalysed by tetraacyldisaccharide 4'-kinase: XppCFBP6546P_02020 (XppCFBP6546_02020).
(7) 2,3,2'3'-Tetrakis(3-hydroxytetradecanoyl)-D-glucosaminyl-1,6-beta-D-glucosamine 1,4'-bisphosphate => 3-Deoxy-D-manno-octulosonyl-lipid IV(A). 2,3,2'3'-Tetrakis(3-hydroxytetradecanoyl)-D-glucosaminyl-1,6-beta-D-glucosamine 1,4'-bisphosphate + CMP-3-deoxy-D-manno-octulosonate <=> 3-Deoxy-D-manno-octulosonyl-lipid IV(A) + CMP (R04658, EC 2.4.99.12). Catalysed by 3-deoxy-D-manno-octulosonic-acid transferase: waaA (XppCFBP6546_16870).
(8) 3-Deoxy-D-manno-octulosonyl-lipid IV(A) => KDO2-lipid IVA. 3-Deoxy-D-manno-octulosonyl-lipid IV(A) + CMP-3-deoxy-D-manno-octulosonate <=> KDO2-lipid IVA + CMP (R05074, EC 2.4.99.13). Catalysed by 3-deoxy-D-manno-octulosonic-acid transferase: waaA.
(9) KDO2-lipid IVA => Lauroyl-KDO2-lipid IV(A). Dodecanoyl-[acyl-carrier protein] + KDO2-lipid IVA <=> Lauroyl-KDO2-lipid IV(A) + Acyl-carrier protein (R05146, EC 2.3.1.241). Catalysed by Kdo2-lipid IVA lauroyltransferase/acyltransferase: XppCFBP6546P_15435 (XppCFBP6546_15435), XppCFBP6546P_16865 (XppCFBP6546_16865).
(10) Lauroyl-KDO2-lipid IV(A) => KDO2-lipid A. Reaction R05075. No gene is listed for this step.

Further reactions:
  1-Dephospho-KDO2-lipid A => 1-PEtN-KDO2-lipid A. Phosphatidylethanolamine + 1-Dephospho-KDO2-lipid A <=> Diacylglycerol + 1-PEtN-KDO2-lipid A (R12202, EC 2.7.8.43). Catalysed by lipid A ethanolaminephosphotransferase: XppCFBP6546P_05400 (XppCFBP6546_05400).
  4'-Dephosphorylated 1-PEtN-KDO-lipid A => H. pylori KDO-lipid A. 4'-Dephosphorylated 1-PEtN-KDO-lipid A + H2O <=> H. pylori KDO-lipid A + (R)-3-(Tetradecanoyloxy)hexadecanoic acid (R12204, EC 3.1.1.-). Catalysed by lipid A 3-O-deacylase: XppCFBP6546P_08250 (XppCFBP6546_08250).
  3-Deoxy-D-manno-octulosonyl-lipid IV(A) => 4-O-Phospho-alpha-Kdo-(2->6)-lipid IVA. 3-Deoxy-D-manno-octulosonyl-lipid IV(A) + ATP <=> 4-O-Phospho-alpha-Kdo-(2->6)-lipid IVA + ADP (R09767, EC 2.7.1.166). Catalysed by 3-deoxy-D-manno-octulosonic acid kinase: XppCFBP6546P_06085 (XppCFBP6546_06085).
  KDO2-lipid A => KDO2-lipid A 1-(2-aminoethyl diphosphate). Phosphatidylethanolamine + KDO2-lipid A <=> Diacylglycerol + KDO2-lipid A 1-(2-aminoethyl diphosphate) (R11555, EC 2.7.8.43). Catalysed by lipid A ethanolaminephosphotransferase: XppCFBP6546P_05400.
  KDO2-lipid A 1-(2-aminoethyl diphosphate) => KDO2-lipid A 1,4'-bis(2-aminoethyl diphosphate). Phosphatidylethanolamine + KDO2-lipid A 1-(2-aminoethyl diphosphate) <=> Diacylglycerol + KDO2-lipid A 1,4'-bis(2-aminoethyl diphosphate) (R11557, EC 2.7.8.43). Catalysed by lipid A ethanolaminephosphotransferase: XppCFBP6546P_05400.
  KDO2-lipid A => 3'-O-Deacylated KDO2-lipid A. KDO2-lipid A + H2O <=> 3'-O-Deacylated KDO2-lipid A + (R)-3-(Tetradecanoyloxy)tetradecanoic acid (R12196, EC 3.1.1.-). Catalysed by lipid A 3-O-deacylase: XppCFBP6546P_08250.
  KDO2-lipid A => (S)-2-Hydroxymyristate-modified lipid A. KDO2-lipid A + 2-Oxoglutarate + Oxygen <=> (S)-2-Hydroxymyristate-modified lipid A + Succinate + CO2 (R12210, EC 1.14.11.-). Catalysed by beta-hydroxylase: lpxO (XppCFBP6546_09910).
  Octadecanoyl-[acyl-carrier protein] + H. pylori KDO2-lipid IVA <=> Stearoyl-KDO2-lipid IVA + Acyl-carrier protein (R12193, EC 2.3.1.-). Catalysed by Kdo2-lipid IVA lauroyltransferase/acyltransferase: XppCFBP6546P_15435, XppCFBP6546P_16865.
  3-Deoxy-D-manno-octulosonyl-lipid IV(A) + CMP-3-deoxy-D-manno-octulosonate <=> Di[3-deoxy-D-manno-octulosonyl]-lipid IV(A) + CMP (R06285, EC 2.4.99.13). Catalysed by 3-deoxy-D-manno-octulosonic-acid transferase: waaA.

Compounds on the reference map, across all species:
UDP-N-acetyl-alpha-D-glucosamine; D-Ribulose 5-phosphate; Acyl-carrier protein; D-Arabinose 5-phosphate; 3-Deoxy-D-manno-octulosonate; Octadecanoyl-[acyl-carrier protein]; CMP-3-deoxy-D-manno-octulosonate; 3-Deoxy-D-manno-octulosonate 8-phosphate; UDP-2,3-bis(3-hydroxytetradecanoyl)glucosamine; UDP-3-O-(3-hydroxytetradecanoyl)-N-acetylglucosamine; Lipid X; 2,3,2'3'-Tetrakis(3-hydroxytetradecanoyl)-D-glucosaminyl-1,6-beta-D-glucosamine 1,4'-bisphosphate; Lipid A disaccharide; Dodecanoyl-[acyl-carrier protein]; Sedoheptulose 7-phosphate; Tetradecanoyl-[acp]; UDP-3-O-(3-hydroxytetradecanoyl)-D-glucosamine; 3-Deoxy-D-manno-octulosonyl-lipid IV(A); KDO2-lipid IVA; KDO2-lipid A; Lauroyl-KDO2-lipid IV(A); ADP-D-glycero-beta-D-manno-heptose; ADP-L-glycero-beta-D-manno-heptose; D-glycero-beta-D-manno-Heptose 7-phosphate; D-glycero-beta-D-manno-Heptose 1-phosphate; D-glycero-beta-D-manno-Heptose 1,7-bisphosphate; 4-O-Phospho-alpha-Kdo-(2->6)-lipid IVA; D-glycero-alpha-D-manno-Heptose 7-phosphate; D-glycero-alpha-D-manno-Heptose 1,7-bisphosphate; D-glycero-alpha-D-manno-Heptose 1-phosphate; GDP-D-glycero-alpha-D-manno-heptose; Lipid IIA; alpha-Kdo-(2->4)-alpha-Kdo-(2->6)-[4-P-L-Ara4N]-lipid A; (9Z)-Hexadec-9-enoyl-KDO2-lipid IV(A); KDO2-lipid A 1-diphosphate; PEtN-KDO2-lipid A; KDO2-lipid A 1-(2-aminoethyl diphosphate); KDO2-lipid A 1,4'-bis(2-aminoethyl diphosphate); Lipid IVB; Deacyl-lipid IVB; Deacyl-lipid IVA; H. pylori KDO2-lipid A; Palmitoleoyl-myristoyl-KDO2-lipid A; 3'-O-Deacylated KDO2-lipid A; C16-KDO2-lipid A; 1-Dephospho-KDO2-lipid A; 1-PEtN-KDO2-lipid A; 1-PEtN-KDO-lipid A; 4'-Dephosphorylated 1-PEtN-KDO-lipid A; H. pylori KDO-lipid A; Stearoyl-KDO2-lipid IVA; Lipid IIB; (S)-2-Hydroxymyristate-modified lipid A; H. pylori KDO2-lipid IVA

Related pathways:
  Pentose phosphate pathway; Amino sugar and nucleotide sugar metabolism
